Organism: Pengzhenrongella sicca. Proteins placed by automatic annotation (unreviewed entries).

Member: trehalose-phosphatase (EC 3.1.3.12). Genes: otsB (J4E96_01945, A0A8A4ZEI3)
  alpha,alpha-trehalose 6-phosphate + H2O = alpha,alpha-trehalose + phosphate [RHEA:23420]
Other members. Genes: treZ (J4E96_13065, A0A8A4ZF35)

Pathway: trehalose biosynthesis (glycan biosynthesis) in Pengzhenrongella sicca.
